Geovibrio_thiophilus_DSM_11263 (FreilichLab/Supplementary_methanogenesis): Lysine degradation
Organism: Geovibrio thiophilus
4 reactions and 4 genes.
The model file names no subsystems; reactions are grouped by the subsystem or pathway that their identifiers have in BiGG, VMH, KEGG or MetaCyc, so a group may be only a fragment of its pathway.

reaction | equation | compartment | EC | gene rule | PMID
N2 D 1 carboxylethyl L lysine NADP plus oxidoreductase L lysine forming | Lysopine + H2O + NADP <=> H+ + L-Lysine + NADPH + Pyruvate | cytosol_0 | 1.5.1.16 | fig_6666666_908551_peg_1543 | -
L-Lysine 2,3-aminomutase | L-Lysine <=> L-beta-Lysine | cytosol_0 | 5.4.3.2 | fig_6666666_908551_peg_541 | -
D-2,6-Diaminohexanoic acid 5,6-aminomutase | D-Lysine <=> 2,5-Diaminohexanoate | cytosol_0 | 5.4.3.4 | fig_6666666_908551_peg_583 or fig_6666666_908551_peg_40 | -
6-Amino-2-oxohexanoate cyclation | 2-Oxo-6-aminocaproate => H+ + H2O + delta1-Piperideine-2-carboxylate | cytosol_0 | - | - | -

Genes: fig_6666666_908551_peg_1543, fig_6666666_908551_peg_541, fig_6666666_908551_peg_583, fig_6666666_908551_peg_40